One subsystem of EMBL GEMs Chitinophaga rupis DSM 21039, a genome-scale metabolic model of Chitinophaga rupis DSM 21039: 5 reactions and 3 genes.
The model file names no subsystems; reactions are grouped by the subsystem or pathway that their identifiers have in BiGG, VMH, KEGG or MetaCyc, so a group may be only a fragment of its pathway.

reaction | equation | compartment | EC | gene rule | PMID
FORAMD | H2O + Formamide → Formate + Ammonium | cytosol | 3.5.1.49 | - | -
Gluconokinase | ATP + D Gluconate → 6-Phospho-D-gluconate + ADP + H+ | cytosol | 2.7.1.12 | WP_089907035.1 | -
Inositol catabolic reactions  lumped | ATP + 2-Inosose → ADP + Dihydroxyacetone phosphate + 2 H+ + Malonate semialdehyde | cytosol | - | - | -
Alpha N arabinofuranosidase | 3 H2O + Alpha L Arabinan → 3 L-Arabinose | extracellular space | - | WP_089915913.1 | -
B phosphoglucomutase | Beta D glucose 6 phosphate ⇌ Beta D Glucose 1 phosphate | cytosol | 5.4.2.6 | WP_089915600.1 | -

Genes: WP_089907035.1, WP_089915913.1, WP_089915600.1

Subsystem: Carbohydrates and related molecules